FRS-mediated FGFR3 signaling

Organism: Bos taurus
Source: Reactome R-BTA-5654706

Inferred computationally, by protein orthology, from the curated human pathway; names of forms and residue numbers follow that pathway's proteins.

References, PMID: 9182757, 10377388, 16682955, 11447289, 18452557, 15863030

Parent pathway: Downstream signaling of activated FGFR3

Steps in order:

Reaction 1: Activated FGFR3 binds FRS2
Inputs: FRS2(1-508) + Activated FGFR3
Outputs: Activated FGFR3:FRS2
Compartment: plasma membrane
Where:
  Activated FGFR3 = any of Activated FGFR3b homodimer, Activated FGFR3c homodimer
  Activated FGFR3b homodimer = complex of 2 FGFR3b-binding FGFs, HS, 2 p-6Y-FGFR3b (FGFR3)
  FGFR3b-binding FGFs = any of FGF1, FGF8-1, FGF9, FGF17-1, FGF18, FGF20
  HS = heparan sulfate
  p-6Y-FGFR3b (FGFR3): with O4'-phospho-L-tyrosine at 579, O4'-phospho-L-tyrosine at 649, O4'-phospho-L-tyrosine at 650, O4'-phospho-L-tyrosine at 726, O4'-phospho-L-tyrosine at 762, O4'-phospho-L-tyrosine at 772
  Activated FGFR3c homodimer = complex of 2 p-6Y-FGFR3c (FGFR3), HS, 2 FGFR3c-binding FGFs
  p-6Y-FGFR3c (FGFR3): with O4'-phospho-L-tyrosine at 577, O4'-phospho-L-tyrosine at 647, O4'-phospho-L-tyrosine at 648, O4'-phospho-L-tyrosine at 724, O4'-phospho-L-tyrosine at 760, O4'-phospho-L-tyrosine at 770
  FGFR3c-binding FGFs = any of FGF1, FGF2(143-288), FGF4, FGF5-1, FGF8-1, FGF9, FGF16, FGF17-1, FGF18, FGF20, GalNAc-T178-FGF23(25-251)
  GalNAc-T178-FGF23(25-251): with O-(N-acetylamino)galactosyl-L-threonine at 178
  Activated FGFR3:FRS2 = complex of FRS2(1-508), Activated FGFR3
References, PMID: 9660748, 10629055, 18373495
Follows, from another pathway: Autocatalytic phosphorylation of FGFR3b (in FGFR3b ligand binding and activation); Autocatalytic phosphorylation of FGFR3c (in FGFR3c ligand binding and activation)
Next: step 2

Reaction 2: Activated FGFR3 phosphorylates FRS2
Inputs: Activated FGFR3:FRS2 [plasma membrane] + 6 ATP [cytosol]
Outputs: 6 ADP [cytosol] + Activated FGFR3:p-FRS2 [plasma membrane]
Enzyme or catalyst: Activated FGFR3:FRS2 [plasma membrane], protein tyrosine kinase activity (EC 2.7.10.2)
Inhibited by: Activated FGFR3:p-8T-FRS2 [plasma membrane]
Where:
  Activated FGFR3:p-FRS2 = complex of phospho-FRS2(1-508) {O4'-phospho-L-tyrosine at 436, O4'-phospho-L-tyrosine at 196, O4'-phospho-L-tyrosine at 306, O4'-phospho-L-tyrosine at 349, O4'-phospho-L-tyrosine at 392, O4'-phospho-L-tyrosine at 471}, Activated FGFR3
  Activated FGFR3:p-8T-FRS2 = complex of phospho-FRS2(2-508) {O-phospho-L-threonine at 132, O-phospho-L-threonine at 135, O-phospho-L-threonine at 138, O-phospho-L-threonine at 376, O-phospho-L-threonine at 452, O-phospho-L-threonine at 455, O-phospho-L-threonine at 458, O-phospho-L-threonine at 463}, Activated FGFR3
References, PMID: 12026167, 9182757, 8780727, 9632781
Next: step 5, step 8
Leads on, in another pathway, to: Activated FGFR3:p-FRS2 binds GRB2:GAB1:PIK3R1 (in PI-3K cascade:FGFR3)

Reaction 3: Activated FGFR3 binds FRS3
Inputs: FRS3 + Activated FGFR3
Outputs: Activated FGFR3:FRS3
Compartment: plasma membrane
Where:
  Activated FGFR3:FRS3 = complex of FRS3, Activated FGFR3
References, PMID: 19187780, 9660748, 10629055, 15094036
Follows, from another pathway: Autocatalytic phosphorylation of FGFR3b (in FGFR3b ligand binding and activation); Autocatalytic phosphorylation of FGFR3c (in FGFR3c ligand binding and activation)
Next: step 4

Reaction 4: Activated FGFR3 phosphorylates FRS3
Inputs: 5 ATP [cytosol] + Activated FGFR3:FRS3 [plasma membrane]
Outputs: Activated FGFR3:p-FRS3 [plasma membrane] + 5 ADP [cytosol]
Enzyme or catalyst: Activated FGFR3:FRS3 [plasma membrane], protein tyrosine kinase activity (EC 2.7.10.2)
Where:
  Activated FGFR3:p-FRS3 = complex of phospho-FRS3, Activated FGFR3
  phospho-FRS3: with O4'-phospho-L-tyrosine at 192, O4'-phospho-L-tyrosine at 287, O4'-phospho-L-tyrosine at 322, O4'-phospho-L-tyrosine at 417, O4'-phospho-L-tyrosine at 455
References, PMID: 9182757, 12419216
Next: step 5, step 8

Reaction 5: Activated FGFR3:p-FRS bind to PPTN11
Inputs: Activated FGFR3:p-FRS [plasma membrane] + PTPN11 [cytosol]
Outputs: Activated FGFR3:p-FRS:PTPN11 [plasma membrane]
Where:
  Activated FGFR3:p-FRS = any of Activated FGFR3:p-FRS2, Activated FGFR3:p-FRS3
  Activated FGFR3:p-FRS:PTPN11 = complex of Activated FGFR3:p-FRS, PTPN11
References, PMID: 14534538, 9632781
Next: step 6

Reaction 6: Activated FGFR3 phosphorylates PPTN11
Inputs: Activated FGFR3:p-FRS:PTPN11 [plasma membrane] + 2 ATP [cytosol]
Outputs: 2 ADP [cytosol] + Activated FGFR3:p-FRS:p-PTPN11 [plasma membrane]
Enzyme or catalyst: Activated FGFR3:p-FRS:PTPN11 [plasma membrane], protein tyrosine kinase activity (EC 2.7.10.2)
Where:
  Activated FGFR3:p-FRS:p-PTPN11 = complex of Activated FGFR3:p-FRS, p-Y542,Y580-PTPN11
  p-Y542,Y580-PTPN11: with O4'-phospho-L-tyrosine at 542, O4'-phospho-L-tyrosine at 580
References, PMID: 14534538, 18373495, 9299490
Next: step 7
Leads on, in another pathway, to: p-CBL:GRB2 binds p-FRS2:activated FGFR3 (in Negative regulation of FGFR3 signaling); Activated FGFR3:p-FRS2:p-PPTN11 binds GRB2:GAB1:PI3KR1 (in PI-3K cascade:FGFR3)

Reaction 7: Activated FGFR3:p-FRS:p-PTPN11 activates RAS nucleotide exchange
Inputs: GTP [cytosol] + p21 RAS:GDP [plasma membrane]
Outputs: p21 RAS:GTP [plasma membrane] + GDP [cytosol]
Activators (+): Activated FGFR3:p-FRS:p-PTPN11 [plasma membrane]
Where:
  p21 RAS:GDP = complex of GDP, mature p21 RAS
  mature p21 RAS = any of S-Farn-Me-PalmS KRAS4A, S-Farn-Me PalmS NRAS, S-Farn-Me-2xPalmS HRAS homologue G3MXH2
  S-Farn-Me-PalmS KRAS4A: with S-farnesyl-L-cysteine methyl ester at 186, S-palmitoyl-L-cysteine at 180
  S-Farn-Me PalmS NRAS: with S-farnesyl-L-cysteine methyl ester at 186, S-palmitoyl-L-cysteine at 181
  S-Farn-Me-2xPalmS HRAS homologue G3MXH2: with S-farnesyl-L-cysteine methyl ester at 186, S-palmitoyl-L-cysteine at 181, S-palmitoyl-L-cysteine at 184
  p21 RAS:GTP = complex of GTP, mature p21 RAS
References, PMID: 18452557, 9632781, 17227708

Reaction 8: Activated FGFR3:pFRS binds GRB2:SOS1
Inputs: Activated FGFR3:p-FRS [plasma membrane] + GRB2-1:SOS1 [cytosol]
Outputs: Activated FGFR3:p-FRS:GRB2:SOS1 [plasma membrane]
Where:
  GRB2-1:SOS1 = complex of SOS1, GRB2-1
  Activated FGFR3:p-FRS:GRB2:SOS1 = complex of Activated FGFR3:p-FRS, GRB2-1:SOS1
References, PMID: 9182757, 7559490, 8780727, 11447289, 11353842
Next: step 9
Leads on, in another pathway, to: RAS GEFs promote RAS nucleotide exchange (in RAF/MAP kinase cascade)

Reaction 9: Activated FGFR3:p-FRS2:GRB2:SOS1 activates RAS nucleotide exchange
Inputs: GTP [cytosol] + p21 RAS:GDP [plasma membrane]
Outputs: p21 RAS:GTP [plasma membrane] + GDP [cytosol]
Enzyme or catalyst: Activated FGFR3:p-FRS:GRB2:SOS1 [plasma membrane], guanyl-nucleotide exchange factor activity
References, PMID: 8493579

Participating genes (20): FGF1, FGF16, FGF17, FGF18, FGF2, FGF20, FGF23, FGF4, FGF5, FGF8, FGF9, FGFR3, FRS2, FRS3, G3MXH2, GRB2, KRAS, NRAS, PTPN11, SOS1